Organism: Zea mays
Source: MapMan bin assignment (MapMan store resource 537)

Genes assigned to this bin (1):
- LOC103645850 (crossover junction endonuclease EME1)

MapMan bin: Cell division > meiotic recombination > meiotic crossover > class II interference-insensitive crossover pathway > MUS81-dependent pathway > MUS81-EME1 Holliday junction cleavage heterodimer > component EME1
Identifier: 13.3.5.2.1.1.2
Parent bin: Cell division > meiotic recombination > meiotic crossover > class II interference-insensitive crossover pathway > MUS81-dependent pathway > MUS81-EME1 Holliday junction cleavage heterodimer
